Gluconeogenesis in Lichenicola cladoniae PAMC 26569

Genome GCF_013201075.1 (Alphaproteobacteria); 3 of 6 orthologous groups present.

- PckA, Phosphoenolpyruvate carboxykinase, ATP-dependent (COG1866; EC 4.1.1.49): HN018_RS04125 (WP_239479003.1, 547 aa)
- PckG, Phosphoenolpyruvate carboxykinase, GTP-dependent (COG1274; EC 4.1.1.32): HN018_RS22995 (WP_171836242.1, 613 aa)
- SuhB, Archaeal fructose-1,6-bisphosphatase (COG0483; EC 3.1.3.11): HN018_RS04790 (WP_171834440.1, 268 aa), HN018_RS08350 (WP_171836045.1, 302 aa), HN018_RS16280 (WP_171833081.1, 269 aa)
Not found in this genome: PpsA (COG0574), Fbp (COG0158), FbpC (COG3855)
